Cobalamin (Cbl, vitamin B12) transport and metabolism

Organism: Caenorhabditis elegans
Source: Reactome R-CEL-196741

Inferred computationally, by protein orthology, from the curated human pathway; names of forms and residue numbers follow that pathway's proteins.

Parent pathway: Metabolism of water-soluble vitamins and cofactors
Contains the pathways:
- Cobalamin (Cbl) metabolism

Evidence (PubMed): 10448521, 33797888, 20185591, 22547309, 19832808, 21114891

Members (sub-pathways included) (7): cblc-1, metr-1, mmaa-1, mmab-1, mmad-1, mmcm-1, mtrr-1